Organism: Agromyces binzhouensis. Proteins placed by automatic annotation (unreviewed entries).

Sub-pathway: ppGpp from GTP
Step 1 of 2: GTP diphosphokinase (EC 2.7.6.5). Genes: ESO86_05430 (A0A4Q2JRL5)
  GTP + ATP = guanosine 3'-diphosphate 5'-triphosphate + AMP [RHEA:22088]

Pathway: ppGpp biosynthesis (purine metabolism) in Agromyces binzhouensis.
